Organism: Acinetobacter silvestris. Proteins placed by automatic annotation (unreviewed entries).

Member: aconitate hydratase (EC 4.2.1.3); 2-methylisocitrate dehydratase (EC 4.2.1.99). Genes: B9T28_07710 (A0A1Y3CIZ3)
  citrate = D-threo-isocitrate [RHEA:10336]
  (2S,3R)-3-hydroxybutane-1,2,3-tricarboxylate = 2-methyl-cis-aconitate + H2O [RHEA:17941]
Member: methylisocitrate lyase (EC 4.1.3.30). Genes: prpB (B9T28_07080, A0A1Y3CJ81)
  (2S,3R)-3-hydroxybutane-1,2,3-tricarboxylate = pyruvate + succinate [RHEA:16809]

Pathway: propanoate degradation (organic acid metabolism) in Acinetobacter silvestris.
